protein > co-chaperones;protein > folding
Chlamydomonas reinhardtii, MapMan bin assignment (MapMan 3, JGI v5.5)

Parent bin: protein > co-chaperones;protein
Child terms with annotated genes: protein > co-chaperones;protein > folding > chaperones and co-chaperones (15)

protein > co-chaperones;protein > folding > chaperones and co-chaperones (15):
CHLRE_01g032500v5 CHLRE_02g108800v5 CHLRE_03g178450v5 CHLRE_03g189950v5 CHLRE_07g320150v5 CHLRE_07g321850v5 CHLRE_07g341600v5 CHLRE_08g358562v5 CHLRE_08g370450v5 CHLRE_12g505850v5 CHLRE_12g507650v5 CHLRE_12g560700v5 CHLRE_14g632000v5 CHLRE_16g673729v5 CHLRE_17g701500v5
